Path2Models BMID000000142730: Phenylalanine metabolism
Organism: Synergistetes bacterium SGP1
4 reactions and 1 gene.
The model assigns no subsystems; reactions are grouped by the KEGG pathway of their KEGG reaction, so a group may be only a fragment of its pathway. Arrows are two-way because the pipeline did not curate directions.

- 2-oxoglutarate + L-phenylalanine <=> keto-phenylpyruvate + L-glutamate in the intracellular. L-Phenylalanine:2-oxoglutarate aminotransferase (EC 2.6.1.1, 2.6.1.24, 2.6.1.42, 2.6.1.5, 2.6.1.57, 2.6.1.58, 2.6.1.60, 2.6.1.7, 2.6.1.9), encoded by SY1_20750. KEGG R00694.
- H2O + NAD(+) + L-phenylalanine <=> H(+) + NADH(2-) + NH4(+) + keto-phenylpyruvate in the intracellular. L-phenylalanine:NAD+ oxidoreductase (deaminating) (EC 1.4.1.20, 1.4.1.9), encoded by SY1_20750. KEGG R00688.
- H2O + dioxygen + L-phenylalanine <=> NH4(+) + keto-phenylpyruvate + hydrogen peroxide in the intracellular. L-Phenylalanine:oxygen oxidoreductase (deaminating) (EC 1.4.3.2), encoded by SY1_20750. KEGG R00689.
- pyruvate + L-phenylalanine <=> keto-phenylpyruvate + L-alanine zwitterion in the intracellular. L-phenylalanine:pyruvate aminotransferase (EC 2.6.1.58), encoded by SY1_20750. KEGG R00692.